Organism: Actinidia chinensis
Source: MapMan bin assignment (PLAZA 5.0)

Genes assigned to this bin (2):
- Actinidia05786
- Actinidia38605

MapMan bin: Protein biosynthesis > ribosome biogenesis > small ribosomal subunit (SSU) > SSU processome > pre-40S ribosomal subunit nuclear assembly > assembly factor (RRP5)
Identifier: 17.1.3.2.1.9
Parent bin: Protein biosynthesis > ribosome biogenesis > small ribosomal subunit (SSU) > SSU processome > pre-40S ribosomal subunit nuclear assembly
